Organism: Utricularia gibba
Source: MapMan bin assignment (PLAZA 5.0)

Genes assigned to this bin (3):
- unitig_736.g22570
- unitig_899.g14544
- unitig_899.g14545

MapMan bin: Cell wall organisation > cellulose > cellulose synthase complex (CSC) > microtubule-dependent CSC insertion > regulatory protein (CSI)
Identifier: 21.1.1.4.2
Parent bin: Cell wall organisation > cellulose > cellulose synthase complex (CSC) > microtubule-dependent CSC insertion
